Organism: Actinidia chinensis
Source: MapMan bin assignment (PLAZA 5.0)

Glutathione S-transferase (1):
Actinidia32509

MapMan bin: Clade-specific metabolism > Brassicaceae > glucosinolate biosynthesis > benzenic and indolic core structure
Identifier: 30.1.1.6
Parent bin: Clade-specific metabolism > Brassicaceae > glucosinolate biosynthesis
Child terms with annotated genes: Clade-specific metabolism > Brassicaceae > glucosinolate biosynthesis > benzenic and indolic core structure > glutathione S-transferase (1)
